Pentose phosphate pathway in Martelella alba

Class: Carbohydrate degradation. Proteins placed by automatic annotation (unreviewed entries).

Sub-pathway: D-ribose 5-phosphate from D-ribulose 5-phosphate (non-oxidative stage)
Step 1 of 1: ribose-5-phosphate isomerase (EC 5.3.1.6). Genes: rpiA (FJU08_13370, A0A506U8W5)
  aldehydo-D-ribose 5-phosphate = D-ribulose 5-phosphate [RHEA:14657]

Sub-pathway: D-glyceraldehyde 3-phosphate and beta-D-fructose 6-phosphate from D-ribose 5-phosphate and D-xylulose 5-phosphate (non-oxidative stage)
Step 2 of 3: transaldolase (EC 2.2.1.2). Genes: tal (FJU08_17175, A0A506U4Z5)
  D-sedoheptulose 7-phosphate + D-glyceraldehyde 3-phosphate = D-erythrose 4-phosphate + beta-D-fructose 6-phosphate [RHEA:17053]

Sub-pathway: D-ribulose 5-phosphate from D-glucose 6-phosphate (oxidative stage)
Step 1 of 3: glucose-6-phosphate dehydrogenase (NADP(+)) (EC 1.1.1.49); glucose-6-phosphate dehydrogenase [NAD(P)(+)] (EC 1.1.1.363). Genes: zwf (FJU08_08940, A0A506U8P3)
  D-glucose 6-phosphate + NADP(+) = 6-phospho-D-glucono-1,5-lactone + NADPH + H(+) [RHEA:15841]
Step 2 of 3: 6-phosphogluconolactonase (EC 3.1.1.31). Genes: pgl (FJU08_08945, A0A506U8V9)
  6-phospho-D-glucono-1,5-lactone + H2O = 6-phospho-D-gluconate + H(+) [RHEA:12556]
Step 3 of 3: phosphogluconate dehydrogenase (NADP(+)-dependent, decarboxylating) (EC 1.1.1.44). Genes: gndA (FJU08_03055, A0A506UJR0)
  6-phospho-D-gluconate + NADP(+) = D-ribulose 5-phosphate + CO2 + NADPH [RHEA:10116]
